One subsystem of EMBL GEMs Polycyclovorans algicola TG408, a genome-scale metabolic model of Polycyclovorans algicola TG408: 26 reactions and 12 genes.
The model file names no subsystems; reactions are grouped by the subsystem or pathway that their identifiers have in BiGG, VMH, KEGG or MetaCyc, so a group may be only a fragment of its pathway.

1. 3,4DHBZt2
   3,4-Dihydroxybenzoate [extracellular space] <=> 3,4-Dihydroxybenzoate [periplasm]

2. 3-methylbutanoic acid transport via diffusion (extracellular to periplasm)
   3-Methylbutanoic acid [extracellular space] <=> 3-Methylbutanoic acid [periplasm]
   Genes: WP_084155029.1 or WP_084155053.1

3. 4-hydroxybenzaldehyde transport via diffusion (extracellular to periplasm)
   4-Hydroxybenzaldehyde [extracellular space] <=> 4-Hydroxybenzaldehyde [periplasm]
   Genes: WP_084155029.1 or WP_084155053.1

4. 4-Hydroxybenzoate transport (extracellular)
   4-Hydroxybenzoate [extracellular space] <=> 4-Hydroxybenzoate [periplasm]
   Genes: WP_084155029.1 or WP_084155053.1

5. Butanol transport via diffusion (extracellular to periplasm)
   Butanol [extracellular space] <=> Butanol [periplasm]
   Genes: WP_084155029.1 or WP_084155053.1

6. Benzoate transport via diffusion (extracellular to periplasm)
   Benzoate [extracellular space] <=> Benzoate [periplasm]
   Genes: WP_084155029.1 or WP_084155053.1

7. Fatty acid (dodecanoate) transport via facilitated irreversible diffusion (extracellular to periplasm)
   Dodecanoate (n-C12:0) [extracellular space] => Dodecanoate (n-C12:0) [periplasm]
   Genes: WP_084155021.1

8. Fe-enterobactin transport via ton system (extracellular)
   Fe-enterobactin [extracellular space] + H+ [periplasm] => H+ [cytosol] + Fe-enterobactin [periplasm]

9. Guanine transport via diffusion (extracellular to periplasm)
   Guanine [extracellular space] <=> Guanine [periplasm]
   Genes: WP_084155029.1 or WP_084155053.1

10. Hexadecanoate transport via facilitated irreversible diffusion (extracellular to periplasm)
   Hexadecanoate (n-C16:0) [extracellular space] => Hexadecanoate (n-C16:0) [periplasm]
   Genes: WP_084155021.1

11. Hexadecenoate transport via facilitated irreversible diffusion (extracellular to periplasm)
   Hexadecenoate (n-C16:1) [extracellular space] => Hexadecenoate (n-C16:1) [periplasm]
   Genes: WP_084155021.1

12. KDO(2)-lipid IV A transport via vector (periplasm to extracellular)
   KDO(2)-lipid IV(A) [periplasm] => KDO(2)-lipid IV(A) [extracellular space]

13. Myo-inositol phosphate transport via diffusion (extracellular to periplasm)
   Myo-Inositol hexakisphosphate [extracellular space] => Myo-Inositol hexakisphosphate [periplasm]

14. Xylt1
   M-Xylene [extracellular space] <=> M-Xylene [periplasm]

15. Octadecanoate transport via facilitated irreversible diffusion (extracellular to periplasm)
   Octadecanoate (n-C18:0) [extracellular space] => Octadecanoate (n-C18:0) [periplasm]
   Genes: WP_084155021.1

16. Octadecenoate (n-C18:1) transport via facilitated irreversible diffusion (extracellular to periplasm)
   Octadecenoate (n-C18:1) [extracellular space] => Octadecenoate (n-C18:1) [periplasm]
   Genes: WP_084155021.1

17. Oxalate:Formate antiporter (extracellular to periplasm)
   Oxalate [extracellular space] <=> Oxalate [periplasm]
   Genes: WP_084155029.1 or WP_084155053.1

18. P Xylt1
   P-methyltoluene [extracellular space] <=> P-methyltoluene [periplasm]

19. Salmochelin S4 Fe III transport via ton system extracellular
   H+ [periplasm] + Salmochelin-S4-Fe-III [extracellular space] => H+ [cytosol] + Salmochelin-S4-Fe-III [periplasm]
   Genes: (WP_029888777.1 and WP_029890450.1 and WP_029890451.1 and WP_052378839.1) or (WP_029888777.1 and WP_029890450.1 and WP_029890451.1 and WP_084154695.1) or (WP_029888777.1 and WP_029890450.1 and WP_029890451.1 and WP_084154850.1)

20. Toluene  outer membrane porin transport
   Toluene [extracellular space] <=> Toluene [periplasm]
   Genes: WP_084155021.1 or WP_084155029.1 or WP_084155053.1

21. Tetradecanoate transport via facilitated irreversible diffusion (extracellular to periplasm)
   Tetradecanoate (n-C14:0) [extracellular space] => Tetradecanoate (n-C14:0) [periplasm]
   Genes: WP_084155021.1

22. Tetradecenoate transport via facilitated irreversible diffusion (extracellular to periplasm)
   Tetradecenoate (n-C14:1) [extracellular space] => Tetradecenoate (n-C14:1) [periplasm]
   Genes: WP_084155021.1

23. Novobiocin transport via diffusion (extracellular to periplasm)
   Novobiocin [extracellular space] <=> Novobiocin [periplasm]
   Genes: none (spontaneous)

24. Novobiocin transport via TolC system
   H+ [periplasm] + Novobiocin [periplasm] => H+ [cytosol] + Novobiocin [extracellular space]
   Genes: WP_029889781.1 and WP_029890478.1 and WP_084154719.1

25. Rifampin transport via diffusion (extracellular to periplasm)
   Rifampin [extracellular space] <=> Rifampin [periplasm]
   Genes: none (spontaneous)

26. Rifampin transport via TolC system
   H+ [periplasm] + Rifampin [periplasm] => H+ [cytosol] + Rifampin [extracellular space]
   Genes: WP_029889781.1 and WP_029890478.1 and WP_084154719.1

Subsystem: Transport, Outer Membrane